sulindac pharmacodynamics pathway
Sus scrofa, Rat Genome Database Pathway Ontology annotations

The pathway of sulindac-target interaction and of the biochemical or physiological responses to drug. Sulindac is thought to interfere with prostaglandin synthesis.

Identifier: PW:0001801
Parent terms: is a sulindac drug pathway
Evidence codes: ISO sequence orthology

Genes annotated directly: ISO from SMPDB (25):
- AKR1C1 (aldo-keto reductase family 1, member C1)
- ALOX12 (arachidonate 12-lipoxygenase, 12S type)
- ALOX12B (arachidonate 12-lipoxygenase, 12R type)
- ALOX15 (arachidonate 15-lipoxygenase)
- ALOX15B (arachidonate 15-lipoxygenase type B)
- ALOX5 (arachidonate 5-lipoxygenase)
- CYP2B6B (cytochrome P450 family 2 subfamily B member 6B)
- CYP2E1 (cytochrome P450 family 2 subfamily E member 1)
- CYP2U1 (cytochrome P450 family 2 subfamily U member 1)
- EPHX2 (epoxide hydrolase 2)
- GPX1 (glutathione peroxidase 1)
- LOC110255237 (cytochrome P450 4F3)
- LOC110256483 (carbonyl reductase [NADPH] 1-like)
- LOC110259329 (cytochrome P450 4F3)
- LOC110261221 (cytochrome P450 2J2)
- LTA4H (leukotriene A4 hydrolase)
- LTC4S (leukotriene C4 synthase)
- PLA2G4B (phospholipase A2 group IVB)
- PRXL2B (peroxiredoxin like 2B)
- PTGDS (prostaglandin D2 synthase)
- PTGES (prostaglandin E synthase)
- PTGIS (prostaglandin I2 synthase)
- PTGS1 (prostaglandin-endoperoxide synthase 1)
- PTGS2 (prostaglandin-endoperoxide synthase 2)
- TBXAS1 (thromboxane A synthase 1)
